Organism: Chlamydomonas reinhardtii
Source: MapMan bin assignment (PLAZA 5.0)

Hydroxymethyltransferase (2):
CHLRE_06g293950v5 CHLRE_16g664550v5

MapMan bin: Amino acid metabolism > biosynthesis > serine family > glycine
Identifier: 4.1.4.3
Parent bin: Amino acid metabolism > biosynthesis > serine family
Child terms with annotated genes: Amino acid metabolism > biosynthesis > serine family > glycine > serine hydroxymethyltransferase (SHM) (2)
